Coenzyme A biosynthesis in Runella slithyformis DSM 19594

Class: Cofactor biosynthesis. Proteins placed by automatic annotation (unreviewed entries).

Sub-pathway: CoA from (R)-pantothenate
Step 1 of 5: pantothenate kinase (EC 2.7.1.33). Genes: coaX (Runsl_4197, A0A7U3ZNM6), coaX (Runsl_2104, A0A7U4E5N3)
  (R)-pantothenate + ATP = (R)-4'-phosphopantothenate + ADP + H(+) [RHEA:16373]
Step 3 of 5: phosphopantothenoylcysteine decarboxylase (EC 4.1.1.36); phosphopantothenate--cysteine ligase (CTP) (EC 6.3.2.5). Genes: coaBC (Runsl_4243, A0A7U3ZNR5)
  N-[(R)-4-phosphopantothenoyl]-L-cysteine + H(+) = (R)-4'-phosphopantetheine + CO2 [RHEA:16793]
  (R)-4'-phosphopantothenate + L-cysteine + CTP = N-[(R)-4-phosphopantothenoyl]-L-cysteine + CMP + diphosphate + H(+) [RHEA:19397]
Step 4 of 5: pantetheine-phosphate adenylyltransferase (EC 2.7.7.3). Genes: coaD (Runsl_3778, A0A7U3ZMV4)
  (R)-4'-phosphopantetheine + ATP + H(+) = 3'-dephospho-CoA + diphosphate [RHEA:19801]
Step 5 of 5: dephospho-CoA kinase (EC 2.7.1.24). Genes: coaE (Runsl_3181, A0A7U3ZLU7)
  3'-dephospho-CoA + ATP = ADP + CoA + H(+) [RHEA:18245]
